Novobiocin biosynthesis - Burkholderia oklahomensis EO147
KEGG pathway bok00401
Organism: Burkholderia oklahomensis EO147 (Prokaryotes > Bacteria > Betaproteobacteria > Burkholderia)
The steps and any description are KEGG's general ones. This genome's genes are matched to them by orthology.
Class: Metabolism > Biosynthesis of other secondary metabolites

[Reactions]
* L-Tyrosine <=> 3-(4-Hydroxyphenyl)pyruvate. L-Tyrosine + 2-Oxoglutarate <=> 3-(4-Hydroxyphenyl)pyruvate + L-Glutamate (R00734, EC 2.6.1.57, 2.6.1.9). Catalysed by histidinol-phosphate aminotransferase: DM82_859, hisC (DM82_2837), DM82_5249, hisC (DM82_3733); aromatic-amino-acid transaminase: tyrB (DM82_4106), DM82_4454, DM82_4930.
